MapMan bin: Lipid metabolism > lipid degradation > glycerol metabolism > NAD-dependent glycerol-3-phosphate dehydrogenase
Species: Oropetium thomaeum
Database: MapMan bin assignment (PLAZA 5.0)
Identifier: 5.7.4.3
Parent bin: Lipid metabolism > lipid degradation > glycerol metabolism

Genes assigned to this bin (4):
Ot_Chr2_gn33232, Ot_Chr3_g09917, Ot_Chr3_gn34359, Ot_Chr5_gn36125
